DTMP biosynthesis via salvage pathway in Rugamonas rivuli

Class: Pyrimidine metabolism. Proteins placed by automatic annotation (unreviewed entries).

Sub-pathway: dTMP from thymine
Step 1 of 2: thymidine phosphorylase (EC 2.4.2.4); pyrimidine-nucleoside phosphorylase (EC 2.4.2.2). Genes: deoA (GEV01_13270, A0A843SEJ6)
  thymidine + phosphate = 2-deoxy-alpha-D-ribose 1-phosphate + thymine [RHEA:16037]
